A KEGG organism pathway
Organism: Cellulosilyticum lentocellum (Prokaryotes > Bacteria > Clostridia > Cellulosilyticum)
Derived from the reference map by orthology, which does not show that the pathway is active here.

## Reaction sequence 1
1. L-Aspartate => 4-Phospho-L-aspartate. ATP + L-Aspartate <=> ADP + 4-Phospho-L-aspartate (R00480, EC 2.7.2.4). Catalysed by aspartate kinase: Clole_2153, Clole_1612.
2. 4-Phospho-L-aspartate => L-Aspartate 4-semialdehyde. L-Aspartate 4-semialdehyde + Orthophosphate + NADP+ <=> 4-Phospho-L-aspartate + NADPH + H+ (R02291, EC 1.2.1.11). Catalysed by aspartate-semialdehyde dehydrogenase: Clole_0587, Clole_4226.
3. L-Aspartate 4-semialdehyde <=> L-Homoserine. L-Homoserine + NAD+ <=> L-Aspartate 4-semialdehyde + NADH + H+ (R01773, EC 1.1.1.3). Catalysed by homoserine dehydrogenase: Clole_1610. Alternatively: L-Homoserine + NADP+ <=> L-Aspartate 4-semialdehyde + NADPH + H+ (R01775, EC 1.1.1.3). Catalysed by homoserine dehydrogenase: Clole_1610.
4. L-Homoserine => O-Phospho-L-homoserine. ATP + L-Homoserine <=> ADP + O-Phospho-L-homoserine (R01771, EC 2.7.1.39). Catalysed by homoserine kinase: Clole_1613.
5. O-Phospho-L-homoserine => L-Threonine. O-Phospho-L-homoserine + H2O <=> L-Threonine + Orthophosphate (R01466, EC 4.2.3.1). Catalysed by threonine synthase: Clole_1355.

## Reaction sequence 2
1. 3-Phospho-D-glycerate <=> 3-Phosphonooxypyruvate. 3-Phospho-D-glycerate + NAD+ <=> 3-Phosphonooxypyruvate + NADH + H+ (R01513, EC 1.1.1.95). Catalysed by D-3-phosphoglycerate dehydrogenase / 2-oxoglutarate reductase: Clole_2083.
2. 3-Phosphonooxypyruvate <=> O-Phospho-L-serine. O-Phospho-L-serine + 2-Oxoglutarate <=> 3-Phosphonooxypyruvate + L-Glutamate (R04173, EC 2.6.1.52). Catalysed by phosphoserine aminotransferase: Clole_2082.
3. O-Phospho-L-serine => L-Serine. O-Phospho-L-serine + H2O <=> L-Serine + Orthophosphate (R00582, EC 3.1.3.3). Catalysed by phosphoserine phosphatase: Clole_3957.

## Further reactions
Glycine <=> L-Serine. 5,10-Methylenetetrahydrofolate + Glycine + H2O <=> Tetrahydrofolate + L-Serine (R00945, EC 2.1.2.1). Catalysed by glycine hydroxymethyltransferase: Clole_1269.
L-Serine => Pyruvate. L-Serine <=> Pyruvate + Ammonia (R00220, EC 4.3.1.17, 4.3.1.19). Catalysed by L-serine dehydratase: Clole_2661, Clole_2662, Clole_1893, Clole_1894; threonine dehydratase: Clole_1253.
L-Threonine <=> Glycine. L-Threonine <=> Glycine + Acetaldehyde (R00751, EC 4.1.2.48). Catalysed by threonine aldolase: Clole_3099.
Glycine <=> Glyoxylate. Glycine + 2-Oxoglutarate <=> Glyoxylate + L-Glutamate (R00372, EC 2.6.1.44). Catalysed by alanine-glyoxylate transaminase / (R)-3-amino-2-methylpropionate-pyruvate transaminase: Clole_2508.
Glycine <=> L-Allothreonine. L-Allothreonine <=> Glycine + Acetaldehyde (R06171, EC 4.1.2.48). Catalysed by threonine aldolase: Clole_3099.
L-Threonine => 2-Oxobutanoate. L-Threonine <=> 2-Oxobutanoate + Ammonia (R00996, EC 4.3.1.19). Catalysed by threonine dehydratase: Clole_1253.
L-Serine <=> D-Serine (R00589, EC 5.1.1.10). Catalysed by amino-acid racemase: Clole_3954.
L-Serine => L-Tryptophan. L-Serine + Indoleglycerol phosphate <=> L-Tryptophan + D-Glyceraldehyde 3-phosphate + H2O (R02722, EC 4.2.1.20). Catalysed by tryptophan synthase alpha chain: Clole_0707; tryptophan synthase beta chain: Clole_0706, Clole_3906.
D-Glycerate => 2-Phospho-D-glycerate. D-Glycerate + ATP <=> 2-Phospho-D-glycerate + ADP (R08572, EC 2.7.1.165). Catalysed by glycerate 2-kinase: Clole_0256.
2-Phospho-D-glycerate <=> 3-Phospho-D-glycerate (R01518, EC 5.4.2.12). Catalysed by 2,3-bisphosphoglycerate-independent phosphoglycerate mutase: Clole_2832; 2,3-bisphosphoglycerate-independent phosphoglycerate mutase: Clole_1611.

This pathway is Glycine, serine and threonine metabolism - Cellulosilyticum lentocellum.
KEGG pathway cle00260
Class: Metabolism > Amino acid metabolism

## Modules complete in this genome
Serine biosynthesis, glycerate-3P => serine (M00020)
Threonine biosynthesis, aspartate => homoserine => threonine (M00018)
